Organism: Trichinella nativa. Proteins placed by automatic annotation (unreviewed entries).

Sub-pathway: IMP from hypoxanthine
Step 1 of 1: hypoxanthine phosphoribosyltransferase (EC 2.4.2.8). Genes: HPRT1 (T02_4271, A0A0V1LUL6)
  IMP + diphosphate = hypoxanthine + 5-phospho-alpha-D-ribose 1-diphosphate [RHEA:17973]

Not placed at a step:
Other members. Genes: Ampd2 (T02_16176, A0A0V1LK06)

Pathway: IMP biosynthesis via salvage pathway (purine metabolism) in Trichinella nativa.
